Organism: Komagataeibacter melaceti. Proteins placed by automatic annotation (unreviewed entries).

Member: ribonucleoside-diphosphate reductase (EC 1.17.4.1). Genes: DY926_06225 (A0A371Z1T4), DY926_06230 (A0A371Z1W3)
  a 2'-deoxyribonucleoside 5'-diphosphate + [thioredoxin]-disulfide + H2O = a ribonucleoside 5'-diphosphate + [thioredoxin]-dithiol [RHEA:23252]

Pathway: DNA replication (genetic information processing) in Komagataeibacter melaceti.
